9691 (GEMsforTrophicLevels): Phosphatidylinositol phosphate metabolism
Organism: Panthera pardus
18 reactions and 21 genes.

reaction | equation | compartment | EC | gene rule | PMID
M4BET2er: M4B Phosphoethanolaminyl Transferase, Endoplasmic Reticulum | mem2emgacpail heparan sulfate + PE-LD pool → 1,2-diacylglycerol-LD-PE pool + Mannosyl-3-(Phosphoethanolaminyl-Mannosyl)-Glucosaminyl-Acylphosphatidylinositol (M4A)) | endoplasmic reticulum | - | PIGF and PIGG | 15208306, 15632136
M4ATAer: M4A Transamidase, Endoplasmic Reticulum | glycophosphatidylinositol-(GPI)-anchored-protein-precursor + Mannosyl-3-(Phosphoethanolaminyl-Mannosyl)-Glucosaminyl-Acylphosphatidylinositol (M4A)) → gpi_sig + Mannosyl-3-(Phosphoethanolaminyl-Mannosyl)-Glucosaminyl-Acylphosphatidylinositol-Protein (M4A) | endoplasmic reticulum | 1.4.3.14 | PIGK and PIGS and GPAA1 and PIGU | 10727241, 11483512, 12802054, 15208306, 9356492, 9468317
RE1447N: Phosphatidylinositol-3,4-Bisphosphate 4-Phosphatase | H2O + phosphatidylinositol-4,5-bisphosphate ⇌ 1-phosphatidyl-1D-myo-inositol-5-phosphate + Pi | nucleus | 3.1.3.66 | - | 11756679, 7556092, 7567999, 9295334, 9356448
RE1448N: Phosphatidylinositol-3,4,5-Trisphosphate 3-Phosphatase | 1-phosphatidyl-1D-myo-inositol-5-phosphate + H2O → PI pool + Pi | nucleus | 3.1.3.67 | - | 7556092, 9367831
RE2973N: Phosphatidylinositol 3-Kinase | 1-phosphatidyl-1D-myo-inositol-5-phosphate + ATP → ADP + H+ + phosphatidylinositol-3,5-bisphosphate | nucleus | 2.7.1.137 | (PIK3C2A and PIK3C2B) or PIK3C2G | 10358929, 11493657, 9043658, 9211928
RE2972G: 1-Phosphatidylinositol 4-Kinase | 1-phosphatidyl-1D-myo-inositol-5-phosphate + ATP → ADP + H+ + phosphatidylinositol-4,5-bisphosphate | Golgi apparatus | 2.7.1.67 | PI4KB or PI4KA | 10358929, 11493657, 7961848, 9211928
RE2972R: Phosphatidylinositol 3-Kinase | 1-phosphatidyl-1D-myo-inositol-5-phosphate + ATP → ADP + H+ + phosphatidylinositol-4,5-bisphosphate | endoplasmic reticulum | 2.7.1.137 | PI4KB or PI4KA | 10358929, 11493657, 9043658, 9211928
RE2974G: 1-Phosphatidylinositol-4-Phosphate 5-Kinase | ATP + 1-phosphatidyl-1D-myo-inositol-3-phosphate → ADP + H+ + phosphatidylinositol-3,5-bisphosphate | Golgi apparatus | 2.7.1.68 | PIP5K1B or PIP5K1A or PIP5K1C | 10231032, 10358929, 11493657, 9211928
RE1957G: 1-Phosphatidylinositol-4-Phosphate 5-Kinase | ATP + phosphatidylinositol-3,5-bisphosphate → ADP + H+ + phosphatidylinositol-3,4,5-trisphosphate | Golgi apparatus | 2.7.1.68 | PIP5K1B or PIP5K1A or PIP5K1C | 10231032, 10358929, 11493657, 9211928
RE2974N: 1-Phosphatidylinositol-4-Phosphate 5-Kinase | 1-phosphatidyl-1D-myo-inositol-3-phosphate + ATP → ADP + H+ + phosphatidylinositol-3,5-bisphosphate | nucleus | 2.7.1.68 | - | 10231032, 10358929, 11493657, 9211928
RE2974R: 1-Phosphatidylinositol-4-Phosphate 5-Kinase | 1-phosphatidyl-1D-myo-inositol-3-phosphate + ATP → ADP + H+ + phosphatidylinositol-3,5-bisphosphate | endoplasmic reticulum | 2.7.1.68 | PIP4K2A or PIP4K2B or PIP4K2C | 10231032, 10358929, 11493657, 9211928
RE1957R: 1-Phosphatidylinositol-4-Phosphate 5-Kinase | ATP + phosphatidylinositol-3,5-bisphosphate → ADP + H+ + phosphatidylinositol-3,4,5-trisphosphate | endoplasmic reticulum | 2.7.1.68 | PIP4K2A or PIP4K2B or PIP4K2C | 10231032, 10358929, 11493657, 9211928
RE3268R: Phosphatidylinositol-3,4,5-Trisphosphate 3-Phosphatase | H2O + phosphatidylinositol-3,4,5-trisphosphate ⇌ phosphatidylinositol-3,5-bisphosphate + Pi | endoplasmic reticulum | 3.1.3.67 | LOC109266006 | 7556092
RE3273C: Phospholipase D | H2O + PI pool → H+ + inositol + phosphatidate-LD-PI pool | cytosol | 3.1.4.4 | PLD2 | 3135804
RE3273G: Phospholipase D | H2O + PI pool → H+ + inositol + phosphatidate-LD-PI pool | Golgi apparatus | 3.1.4.4 | PLD1 | 3135804
RE3273R: Phospholipase D | H2O + PI pool → H+ + inositol + phosphatidate-LD-PI pool | endoplasmic reticulum | 3.1.4.4 | PLD1 | 3135804
RE1447M: Phosphatidylinositol-3,4-Bisphosphate 4-Phosphatase | H2O + phosphatidylinositol-4,5-bisphosphate ⇌ Pi + 1-phosphatidyl-1D-myo-inositol-5-phosphate | mitochondria | 3.1.3.66 | OXSM | 11756679, 7556092, 7567999, 9295334, 9356448
RE2972M: 1-Phosphatidylinositol 4-Kinase | ATP + 1-phosphatidyl-1D-myo-inositol-5-phosphate → ADP + H+ + phosphatidylinositol-4,5-bisphosphate | mitochondria | 2.7.1.67 | PI4KB or PI4KA | 10358929, 11493657, 7961848, 9211928